L-methionine biosynthesis via salvage pathway in Aliterella atlantica CENA595

Class: Amino-acid biosynthesis. Proteins placed by automatic annotation (unreviewed entries).

Sub-pathway: S-methyl-5-thio-alpha-D-ribose 1-phosphate from S-methyl-5'-thioadenosine (phosphorylase route)
Step 1 of 1: S-methyl-5'-thioadenosine phosphorylase (EC 2.4.2.28). Genes: mtnP (UH38_17740, A0A0D8ZT98)
  S-methyl-5'-thioadenosine + phosphate = 5-(methylsulfanyl)-alpha-D-ribose 1-phosphate + adenine [RHEA:11852]

Sub-pathway: L-methionine from S-methyl-5-thio-alpha-D-ribose 1-phosphate
Step 1 of 6: S-methyl-5-thioribose-1-phosphate isomerase (EC 5.3.1.23). Genes: mtnA (UH38_02795, A0A0D8ZX91)
  5-(methylsulfanyl)-alpha-D-ribose 1-phosphate = 5-(methylsulfanyl)-D-ribulose 1-phosphate [RHEA:19989]
